Organism: Tieghemostelium lacteum. Proteins placed by automatic annotation (unreviewed entries).

Other members. Genes: DLAC_11408 (A0A151Z2I9), DLAC_11020 (A0A151Z2Z0), DLAC_11181 (A0A151Z3F0), DLAC_11347 (A0A151Z3S0), DLAC_08620 (A0A151Z7T9), DLAC_09109 (A0A151Z979), DLAC_07759 (A0A151ZAD8), DLAC_08242 (A0A151ZBI8), DLAC_06685 (A0A151ZFE2), DLAC_05614 (A0A151ZGA6), DLAC_05831 (A0A151ZGV0), DLAC_04978 (A0A151ZID0), DLAC_04325 (A0A151ZJ82), DLAC_04303 (A0A151ZJG8), DLAC_03163 (A0A152A2H9), DLAC_02694 (A0A152A320), DLAC_02731 (A0A152A358), DLAC_02910 (A0A152A3L3), DLAC_01942 (A0A152A535), DLAC_02008 (A0A152A5S5), DLAC_01403 (A0A152A6P5), DLAC_01006 (A0A152A7H3), DLAC_00959 (A0A152A7P9), DLAC_01111 (A0A152A7R9), DLAC_01234 (A0A152A8G4)

Pathway: protein ubiquitination (protein modification) in Tieghemostelium lacteum.
